Organism: Sphingobium cupriresistens LL01. Proteins placed by automatic annotation (unreviewed entries).

Sub-pathway: protein N(6)-(lipoyl)lysine from octanoyl-[acyl-carrier-protein]
Step 1 of 2: lipoyl(octanoyl) transferase (EC 2.3.1.181). Genes: lipB (V473_02425, A0A0J7Y137)
  octanoyl-[ACP] + L-lysyl-[protein] = N(6)-octanoyl-L-lysyl-[protein] + holo-[ACP] + H(+) [RHEA:17665]
Step 2 of 2: lipoyl synthase (EC 2.8.1.8). Genes: lipA (V473_07775, A0A0J7Y2M3)
  [[Fe-S] cluster scaffold protein carrying a second [4Fe-4S](2+) cluster] + N(6)-octanoyl-L-lysyl-[protein] + 2 oxidized [2Fe-2S]-[ferredoxin] + 2 S-adenosyl-L-methionine + 4 H(+) = [[Fe-S] cluster scaffold protein] + N(6)-[(R)-dihydrolipoyl]-L-lysyl-[protein] + 4 Fe(3+) + 2 hydrogen sulfide + 2 5'-deoxyadenosine + 2 L-methionine + 2 reduced [2Fe-2S]-[ferredoxin] [RHEA:16585]

Pathway: protein lipoylation via endogenous pathway (protein modification) in Sphingobium cupriresistens LL01.
